Organism: Capsella grandiflora
Source: PlantRegMap
Method: promoter motif matches that lie in conserved elements or pass the FunTFBS conservation filter

Targets with a functional binding site (FunTFBS) (117):
Cagra.0050s0021, Cagra.0062s0028, Cagra.0084s0092, Cagra.0094s0011, Cagra.0096s0033, Cagra.0114s0029, Cagra.0133s0034, Cagra.0154s0011, Cagra.0202s0039, Cagra.0228s0014, Cagra.0248s0003, Cagra.0248s0011, Cagra.0248s0132, Cagra.0248s0133, Cagra.0301s0069, Cagra.0334s0020, Cagra.0334s0021, Cagra.0434s0029, Cagra.0447s0014, Cagra.0456s0013, Cagra.0483s0071, Cagra.0487s0015, Cagra.0487s0016, Cagra.0537s0003, Cagra.0542s0031,
Cagra.0566s0010, Cagra.0622s0005, Cagra.0690s0006, Cagra.0698s0001, Cagra.0824s0115, Cagra.0844s0035, Cagra.0860s0002, Cagra.0882s0005, Cagra.0888s0010, Cagra.0891s0057, Cagra.0897s0068, Cagra.0917s0012, Cagra.0925s0027, Cagra.0925s0052, Cagra.0993s0033, Cagra.1036s0037, Cagra.1080s0020, Cagra.11546s0002, Cagra.1189s0022, Cagra.12076s0004, Cagra.12113s0003, Cagra.1225s0025, Cagra.1226s0081, Cagra.1232s0004, Cagra.12686s0004,
Cagra.12696s0005, Cagra.1317s0007, Cagra.1317s0042, Cagra.1317s0043, Cagra.1336s0015, Cagra.1336s0027, Cagra.1372s0011, Cagra.1504s0056, Cagra.1504s0057, Cagra.1508s0151, Cagra.1636s0007, Cagra.1642s0083, Cagra.1645s0005, Cagra.1671s0133, Cagra.1707s0004, Cagra.1838s0002, Cagra.1891s0030, Cagra.1914s0016, Cagra.1914s0029, Cagra.1954s0011, Cagra.1961s0068, Cagra.2021s0006, Cagra.2098s0020, Cagra.2098s0068, Cagra.2175s0037,
Cagra.2231s0002, Cagra.2236s0037, Cagra.2306s0013, Cagra.2350s0031, Cagra.2350s0032, Cagra.2350s0033, Cagra.2350s0069, Cagra.2374s0001, Cagra.2374s0057, Cagra.2438s0039, Cagra.2495s0028, Cagra.2767s0003, Cagra.2826s0012, Cagra.2961s0009, Cagra.2991s0033, Cagra.3025s0008, Cagra.3373s0056, Cagra.3392s0001, Cagra.3517s0053, Cagra.3517s0057, Cagra.3706s0012, Cagra.4003s0032, Cagra.4395s0071, Cagra.4586s0002, Cagra.4894s0027,
Cagra.5476s0004, Cagra.5476s0005, Cagra.5476s0008, Cagra.5497s0015, Cagra.5557s0002, Cagra.5905s0003, Cagra.6152s0004, Cagra.6152s0005, Cagra.6677s0006, Cagra.6745s0003, Cagra.6942s0012, Cagra.6942s0013, Cagra.6942s0025, Cagra.7053s0020, Cagra.7254s0018, Cagra.8372s0012, Cagra.8563s0004

Targets with a motif in a conserved element (319):
Cagra.9332s0001, Cagra.16136s0001, Cagra.3356s0044, Cagra.2007s0030, Cagra.0917s0057, Cagra.0568s0171, Cagra.0265s0003, Cagra.0094s0031, Cagra.0568s0129, Cagra.0926s0040, Cagra.4909s0008, Cagra.1960s0010, Cagra.1535s0012, Cagra.3126s0019, Cagra.3517s0004, Cagra.2240s0009, Cagra.0277s0002, Cagra.0926s0075, Cagra.1718s0011, Cagra.3359s0010, Cagra.2350s0014, Cagra.3756s0007, Cagra.0808s0004, Cagra.4091s0002, Cagra.8005s0018,
Cagra.2515s0045, Cagra.1655s0014, Cagra.2175s0018, Cagra.0542s0011, Cagra.0570s0023, Cagra.1945s0003, Cagra.0001s0005, Cagra.3501s0043, Cagra.1317s0022, Cagra.1036s0075, Cagra.0596s0028, Cagra.7354s0011, Cagra.12206s0002, Cagra.0114s0027, Cagra.2793s0011, Cagra.1043s0013, Cagra.3696s0006, Cagra.0448s0023, Cagra.0050s0071, Cagra.4003s0036, Cagra.1136s0002, Cagra.1671s0068, Cagra.14002s0006, Cagra.1508s0172, Cagra.1642s0013,
Cagra.3145s0007, Cagra.0820s0004, Cagra.6160s0027, Cagra.1451s0011, Cagra.8807s0004, Cagra.3474s0005, Cagra.1372s0018, Cagra.2197s0044, Cagra.1043s0012, Cagra.0268s0013, Cagra.7354s0012, Cagra.0635s0038, Cagra.2197s0024, Cagra.1317s0019, Cagra.2175s0019, Cagra.1961s0070, Cagra.2240s0001, Cagra.2350s0104, Cagra.2350s0013, Cagra.1671s0405, Cagra.1626s0025, Cagra.0026s0076, Cagra.0612s0022, Cagra.13365s0004, Cagra.1850s0020,
Cagra.1393s0008, Cagra.2350s0022, Cagra.0897s0053, Cagra.0301s0081, Cagra.0434s0053, Cagra.0891s0060, Cagra.0824s0022, Cagra.1036s0057, Cagra.0569s0014, Cagra.10834s0001, Cagra.9490s0012, Cagra.1838s0041, Cagra.1822s0057, Cagra.1626s0024, Cagra.7094s0020, Cagra.4153s0019, Cagra.7254s0014, Cagra.1225s0052, Cagra.1561s0065, Cagra.3954s0024, Cagra.1365s0116, Cagra.0820s0005, Cagra.13768s0014, Cagra.2662s0013, Cagra.0612s0107,
Cagra.0248s0098, Cagra.1036s0067, Cagra.0787s0007, Cagra.0133s0079, Cagra.0824s0037, Cagra.1671s0111, Cagra.1136s0013, Cagra.1629s0049, Cagra.5414s0054, Cagra.1642s0012, Cagra.0645s0021, Cagra.6624s0013, Cagra.0050s0085, Cagra.0248s0009, Cagra.2515s0055, Cagra.4273s0011, Cagra.3392s0019, Cagra.3807s0006, Cagra.0050s0018, Cagra.0248s0085, Cagra.1232s0003, Cagra.0338s0017, Cagra.0342s0005, Cagra.0248s0010, Cagra.1725s0056,
Cagra.2848s0022, Cagra.3675s0009, Cagra.4553s0029, Cagra.2637s0004, Cagra.4395s0047, Cagra.0596s0055, Cagra.4849s0005, Cagra.0906s0015, Cagra.0887s0007, Cagra.2564s0013, Cagra.2235s0017, Cagra.0925s0048, Cagra.1150s0035, Cagra.9568s0010, Cagra.1268s0006, Cagra.0503s0001, Cagra.0926s0076, Cagra.0077s0016, Cagra.0917s0058, Cagra.4395s0101, Cagra.10221s0015, Cagra.2383s0002, Cagra.7993s0002, Cagra.0876s0032, Cagra.0288s0007,
Cagra.1642s0025, Cagra.1742s0011, Cagra.4031s0016, Cagra.3392s0020, Cagra.21986s0005, Cagra.0569s0015, Cagra.2117s0040, Cagra.2637s0021, Cagra.10413s0004, Cagra.1301s0010, Cagra.0612s0025, Cagra.3519s0005, Cagra.4031s0030, Cagra.1952s0032, Cagra.1232s0014, Cagra.0338s0018, Cagra.0316s0046, Cagra.3359s0004, Cagra.0551s0036, Cagra.4085s0001, Cagra.4396s0053, Cagra.18491s0002, Cagra.1136s0012, Cagra.1945s0004, Cagra.0998s0004,
Cagra.1225s0014, Cagra.0114s0078, Cagra.0134s0016, Cagra.2252s0017, Cagra.2129s0015, Cagra.0248s0099, Cagra.5447s0003, Cagra.3125s0008, Cagra.1838s0016, Cagra.3519s0006, Cagra.2991s0051, Cagra.3356s0045, Cagra.18459s0005, Cagra.0605s0080, Cagra.1398s0044, Cagra.3519s0033, Cagra.3366s0017, Cagra.1671s0286, Cagra.2653s0001, Cagra.2240s0010, Cagra.0568s0151, Cagra.0147s0050, Cagra.4085s0002, Cagra.4553s0023, Cagra.0716s0034,
Cagra.3519s0032, Cagra.1085s0004, Cagra.10290s0001, Cagra.0853s0003, Cagra.1398s0043, Cagra.4243s0024, Cagra.0622s0010, Cagra.1822s0078, Cagra.2197s0046, Cagra.0925s0049, Cagra.2240s0002, Cagra.2350s0021, Cagra.1952s0013, Cagra.0239s0054, Cagra.0026s0059, Cagra.1655s0003, Cagra.4395s0191, Cagra.1629s0059, Cagra.3631s0017, Cagra.0964s0005, Cagra.2374s0006, Cagra.4031s0011, Cagra.5525s0002, Cagra.0096s0027, Cagra.3823s0010,
Cagra.2961s0038, Cagra.0946s0037, Cagra.0179s0031, Cagra.1671s0183, Cagra.0493s0017, Cagra.1961s0018, Cagra.1757s0015, Cagra.0342s0028, Cagra.3678s0008, Cagra.4395s0061, Cagra.0301s0028, Cagra.23907s0004, Cagra.1508s0080, Cagra.0202s0053, Cagra.0605s0112, Cagra.0712s0008, Cagra.3125s0012, Cagra.18121s0007, Cagra.0133s0115, Cagra.9217s0021, Cagra.3675s0010, Cagra.0288s0006, Cagra.0917s0075, Cagra.0568s0156, Cagra.3501s0013,
Cagra.3125s0009, Cagra.24523s0004, Cagra.1268s0007, Cagra.3346s0026, Cagra.0551s0064, Cagra.0410s0008, Cagra.0812s0002, Cagra.0568s0053, Cagra.0026s0029, Cagra.1189s0025, Cagra.1085s0081, Cagra.0434s0050, Cagra.0844s0049, Cagra.0487s0012, Cagra.8024s0005, Cagra.5770s0008, Cagra.8005s0020, Cagra.7055s0005, Cagra.1742s0049, Cagra.0605s0066, Cagra.0434s0051, Cagra.0982s0006, Cagra.1960s0008, Cagra.1305s0012, Cagra.4031s0044,
Cagra.2495s0029, Cagra.0914s0005, Cagra.1183s0008, Cagra.2641s0005, Cagra.0612s0024, Cagra.1317s0023, Cagra.1390s0005, Cagra.0608s0008, Cagra.2471s0036, Cagra.0605s0079, Cagra.4739s0006, Cagra.1757s0023, Cagra.1968s0112, Cagra.2171s0003, Cagra.1659s0007, Cagra.0684s0021, Cagra.0906s0026, Cagra.1136s0003, Cagra.3706s0026, Cagra.1415s0003, Cagra.13389s0004, Cagra.0964s0006, Cagra.4348s0009, Cagra.2350s0066, Cagra.0003s0038,
Cagra.1504s0001, Cagra.0268s0007, Cagra.3359s0005, Cagra.0736s0008, Cagra.1305s0023, Cagra.1725s0108, Cagra.12117s0009, Cagra.0551s0026, Cagra.0483s0092, Cagra.0568s0078, Cagra.0622s0011, Cagra.3957s0013, Cagra.1968s0138, Cagra.2637s0007, Cagra.0664s0015, Cagra.1725s0096, Cagra.2637s0015, Cagra.0876s0033, Cagra.3631s0007

Regulon: Cagra.7526s0027 targets
